Clusters of the STRING functional association network
Organism: Acinetobacter calcoaceticus

Amino acid ABC transporter, permease protein, 3-TM domain, and Ligand-gated channel activity: AQZ81432.1, AQZ81433.1, AQZ81434.1, AQZ81435.1, AQZ81436.1, AQZ81523.1, AQZ81524.1, AQZ81525.1, artP, AQZ82484.1, AQZ82485.1, AQZ82486.1, AQZ82487.1
Ligand-gated channel activity, and ABC transporter membrane protein permease protein ArtM/GltK/GlnP/TcyL/YhdX-like: AQZ81432.1, AQZ81433.1, AQZ81434.1, AQZ81435.1, AQZ81436.1
ABC transporter transmembrane region, and Gcp-like domain: AQZ81872.1, AQZ81873.1, map, tsaD, AQZ83438.1
Mixed, incl. Bacterial transcriptional regulator, and Nickel cation binding: csiR, AQZ80400.1, AQZ80936.1, AQZ80994.1, AQZ83725.1, ureD, ureA, ureB, ureC, ureE, ureF, ureG, AQZ81001.1, AQZ81075.1, AQZ81085.1, AQZ81281.1, pxpA, AQZ81283.1, AQZ81284.1, AQZ81285.1, AQZ81286.1, AQZ81287.1, AQZ81288.1, AQZ81289.1, AQZ81290.1, AQZ81291.1, AQZ81292.1, AQZ81299.1, AQZ81300.1, AQZ81301.1, AQZ81304.1, AQZ81305.1, AQZ81306.1, AQZ81307.1, AQZ81356.1, AQZ81372.1, AQZ81374.1, AQZ81376.1, pcaR_2, AQZ81381.1, AQZ81482.1, AQZ82019.1, AQZ82049.1, AQZ83568.1
Mixed, incl. Bacterial transcriptional regulator, and This entry represents the C-terminal ligand binding domain of many members of the GntR family. This domain probably binds to a range of effector molecules that regulate the transcription of genes through the action of the N-terminal DNA-binding ...: csiR, AQZ80400.1, AQZ80936.1, AQZ81075.1, AQZ81085.1, AQZ81281.1, pxpA, AQZ81283.1, AQZ81284.1, AQZ81285.1, AQZ81286.1, AQZ81287.1, AQZ81288.1, AQZ81289.1, AQZ81290.1, AQZ81291.1, AQZ81292.1, AQZ81356.1, AQZ81372.1, AQZ81374.1, AQZ81376.1, pcaR_2, AQZ81381.1, AQZ81482.1, AQZ82019.1, AQZ82049.1, AQZ83568.1
Transcription regulator IclR, C-terminal, and This entry represents the C-terminal ligand binding domain of many members of the GntR family. This domain probably binds to a range of effector molecules that regulate the transcription of genes through the action of the N-terminal DNA-binding ...: csiR, AQZ80400.1, AQZ80936.1, AQZ81075.1, AQZ81085.1, AQZ81281.1, pxpA, AQZ81283.1, AQZ81284.1, AQZ81285.1, AQZ81372.1, AQZ81381.1, AQZ81482.1, AQZ82019.1, AQZ82049.1, AQZ83568.1
Transcription regulator IclR, C-terminal, and Ion channel complex: AQZ80400.1, AQZ80936.1, AQZ81281.1, pxpA, AQZ81283.1, AQZ81284.1, AQZ81285.1, AQZ81381.1, AQZ82049.1, AQZ83568.1
Transcription regulator IclR, C-terminal: AQZ80400.1, AQZ80936.1, AQZ81381.1, AQZ82049.1, AQZ83568.1
Mixed, incl. Ion channel complex, and Allophanate hydrolase subunit 1: AQZ81281.1, pxpA, AQZ81283.1, AQZ81284.1, AQZ81285.1
This entry represents the C-terminal ligand binding domain of many members of the GntR family. This domain probably binds to a range of effector molecules that regulate the transcription of genes through the action of the N-terminal DNA-binding ...: csiR, AQZ81075.1, AQZ81085.1, AQZ81482.1, AQZ82019.1
Uncharacterized: AQZ81286.1, AQZ81287.1, AQZ81288.1, AQZ81289.1, AQZ81290.1, AQZ81291.1
Mixed, incl. Nickel cation binding, and Atrazine degradation: AQZ80994.1, AQZ83725.1, ureD, ureA, ureB, ureC, ureE, ureF, ureG, AQZ81001.1, AQZ81299.1, AQZ81300.1, AQZ81301.1, AQZ81304.1, AQZ81305.1, AQZ81306.1, AQZ81307.1
Nickel cation binding: ureD, ureA, ureB, ureC, ureE, ureF, ureG
Mixed, incl. Domain of unknown function DUF1989, and Atrazine degradation: AQZ81299.1, AQZ81300.1, AQZ81301.1, AQZ81304.1, AQZ81305.1, AQZ81306.1, AQZ81307.1
Mixed, incl. Nucleobase metabolic process, and Xanthine dehydrogenase activity: AQZ80217.1, AQZ83658.1, AQZ80218.1, AQZ80219.1, AQZ80220.1, ppnP, AQZ80736.1, AQZ81109.1, AQZ81340.1, AQZ81480.1, AQZ81481.1, AQZ82391.1, AQZ82478.1, AQZ82543.1, AQZ82544.1, AQZ82545.1, AQZ82662.1, AQZ82663.1, AQZ82664.1, AQZ82768.1, AQZ83023.1, AQZ83024.1, AQZ83025.1, AQZ83026.1, AQZ83027.1, AQZ83028.1, AQZ83029.1, AQZ83030.1, AQZ83033.1, xpt, AQZ83506.1, AQZ83507.1, AQZ83508.1, AQZ83509.1, AQZ83511.1, alc, AQZ83513.1, hpt, AQZ83635.1, AQZ83637.1, AQZ83638.1, AQZ83639.1
Purine nucleobase metabolic process, and Xanthine dehydrogenase activity: ppnP, AQZ81109.1, AQZ81340.1, AQZ81480.1, AQZ81481.1, AQZ82391.1, AQZ82543.1, AQZ82544.1, AQZ82545.1, AQZ82662.1, AQZ82663.1, AQZ82664.1, xpt, AQZ83506.1, AQZ83507.1, AQZ83508.1, AQZ83509.1, AQZ83511.1, alc, AQZ83513.1, hpt, AQZ83635.1
Mixed, incl. Hypoxanthine metabolic process, and Xanthine dehydrogenase activity: ppnP, AQZ81109.1, AQZ81340.1, AQZ82543.1, AQZ82544.1, AQZ82545.1, AQZ82662.1, AQZ82663.1, AQZ82664.1, xpt, hpt, AQZ83635.1
Mixed, incl. Purine salvage, and Aldehyde oxidase/xanthine dehydrogenase: AQZ81340.1, AQZ82543.1, AQZ82544.1, AQZ82545.1, xpt, hpt, AQZ83635.1
Hydroxyisourate hydrolase, and 2-oxo-4-hydroxy-4-carboxy-5-ureidoimidazoline decarboxylase activity: AQZ81480.1, AQZ82391.1, AQZ83506.1, AQZ83507.1, AQZ83508.1, AQZ83509.1
Catalytic activity, acting on DNA, and DNA replication: parC, AQZ80326.1, uvrC, AQZ80437.1, recC, recB, recD, topA, AQZ80608.1, polA, dnaG, AQZ80884.1, sbcD, AQZ80886.1, AQZ80887.1, nth, rnhA, mutS, AQZ81498.1, ruvC, AQZ81663.1, AQZ81899.1, recA, recX, dnaX, mutL, AQZ82339.1, uvrB, AQZ82760.1, AQZ82801.1, ruvA, ruvB, gyrA, radA, mutM, AQZ83125.1, AQZ83907.1, AQZ83235.1, recG, AQZ83908.1, BUM88_18600, uvrA, AQZ83476.1, AQZ83498.1, parE, gyrB, recF, AQZ83624.1, dnaA
Mixed, incl. Pyrimidine nucleobase catabolic process, and uroporphyrin-III C-methyltransferase activity: AQZ80217.1, AQZ83658.1, AQZ80218.1, AQZ80219.1, AQZ80220.1, AQZ80736.1, AQZ82478.1, AQZ82768.1, AQZ83023.1, AQZ83024.1, AQZ83025.1, AQZ83026.1, AQZ83027.1, AQZ83028.1, AQZ83029.1, AQZ83030.1, AQZ83033.1
Pyrimidine nucleobase catabolic process, and uroporphyrin-III C-methyltransferase activity: AQZ80736.1, AQZ82478.1, AQZ82768.1, AQZ83023.1, AQZ83024.1, AQZ83025.1, AQZ83026.1, AQZ83027.1, AQZ83028.1, AQZ83029.1, AQZ83030.1, AQZ83033.1
Pyrimidine nucleobase catabolic process: AQZ80736.1, AQZ83025.1, AQZ83027.1, AQZ83028.1, AQZ83029.1, AQZ83030.1
Catalytic activity, acting on DNA, and DNA replication: parC, AQZ80326.1, uvrC, topA, AQZ80608.1, polA, dnaG, nth, rnhA, mutS, AQZ81498.1, ruvC, AQZ81663.1, AQZ81899.1, recA, recX, dnaX, mutL, AQZ82339.1, uvrB, AQZ82760.1, AQZ82801.1, ruvA, ruvB, gyrA, radA, mutM, AQZ83125.1, BUM88_18600, uvrA, AQZ83476.1, AQZ83498.1, parE, gyrB, recF, AQZ83624.1, dnaA
DNA repair, and Excinuclease ABC activity: uvrC, polA, nth, mutS, ruvC, AQZ81899.1, recA, recX, mutL, uvrB, AQZ82760.1, AQZ82801.1, ruvA, ruvB, radA, mutM, AQZ83125.1, uvrA, AQZ83498.1
Mixed, incl. SnoaL-like domain, and RNA pseudouridylate synthase: AQZ80217.1, AQZ83658.1, AQZ80218.1, AQZ80219.1, AQZ80220.1
Endodeoxyribonuclease complex, and DNA recombination and repair protein RecA-like, ATP-binding domain: uvrC, ruvC, AQZ81899.1, recA, recX, uvrB, AQZ82760.1, AQZ82801.1, ruvA, ruvB, radA, uvrA
Mostly uncharacterized, incl. UDP-glycosyltransferase activity, and Protein refolding: AQZ80926.1, AQZ80927.1, AQZ80928.1, AQZ80929.1, AQZ83716.1, AQZ82103.1, AQZ82104.1, AQZ82105.1, AQZ82107.1, AQZ82108.1, AQZ82109.1, AQZ83813.1, AQZ82110.1, AQZ82324.1, AQZ82325.1, AQZ82326.1, AQZ82327.1, AQZ82328.1, AQZ82329.1, AQZ82622.1, AQZ82624.1, AQZ82625.1, AQZ82626.1, AQZ82627.1, AQZ82628.1, AQZ82629.1, AQZ82630.1, AQZ82631.1, AQZ82740.1, AQZ82741.1, AQZ82742.1, AQZ82743.1, AQZ82744.1, AQZ82745.1, AQZ82746.1, AQZ82747.1, AQZ82748.1, AQZ82749.1, AQZ82750.1
Mixed, incl. UDP-glycosyltransferase activity, and Protein refolding: AQZ80926.1, AQZ80927.1, AQZ80928.1, AQZ80929.1, AQZ83716.1, AQZ82324.1, AQZ82325.1, AQZ82326.1, AQZ82327.1, AQZ82328.1, AQZ82329.1, AQZ82622.1, AQZ82624.1, AQZ82625.1, AQZ82626.1, AQZ82627.1, AQZ82628.1, AQZ82629.1, AQZ82630.1, AQZ82631.1, AQZ82740.1, AQZ82741.1, AQZ82742.1, AQZ82743.1, AQZ82744.1, AQZ82745.1, AQZ82746.1, AQZ82747.1, AQZ82748.1, AQZ82749.1, AQZ82750.1
Mixed, incl. UDP-glycosyltransferase activity, and PgaD-like protein: AQZ80926.1, AQZ80927.1, AQZ80928.1, AQZ80929.1, AQZ83716.1, AQZ82324.1, AQZ82325.1, AQZ82326.1, AQZ82327.1, AQZ82328.1, AQZ82329.1, AQZ82622.1, AQZ82624.1, AQZ82625.1, AQZ82626.1, AQZ82627.1, AQZ82628.1, AQZ82629.1, AQZ82630.1, AQZ82631.1
Mixed, incl. PgaD-like protein, and Hypothetical glycosyl hydrolase family 13: AQZ80926.1, AQZ80927.1, AQZ80928.1, AQZ80929.1, AQZ83716.1, AQZ82324.1, AQZ82325.1, AQZ82326.1, AQZ82327.1, AQZ82328.1, AQZ82329.1
Mixed, incl. Cell-substrate adhesion, and Serine/threonine-protein kinase: AQZ82324.1, AQZ82325.1, AQZ82326.1, AQZ82327.1, AQZ82328.1, AQZ82329.1
Mixed, incl. Holliday junction resolvase complex, and DNA recombination and repair protein RecA-like, ATP-binding domain: ruvC, recA, recX, AQZ82801.1, ruvA, ruvB, radA
Mixed, incl. PgaD-like protein, and Hypothetical glycosyl hydrolase family 13: AQZ80926.1, AQZ80927.1, AQZ80928.1, AQZ80929.1, AQZ83716.1
Mixed, incl. Glucan metabolic process, and Serine hydrolase activity: AQZ82627.1, AQZ82628.1, AQZ82629.1, AQZ82630.1, AQZ82631.1
Mostly uncharacterized, incl. UV protection, and Glucan metabolic process: AQZ82740.1, AQZ82741.1, AQZ82742.1, AQZ82743.1, AQZ82744.1, AQZ82745.1, AQZ82746.1, AQZ82747.1, AQZ82748.1, AQZ82749.1, AQZ82750.1
Mixed, incl. Glucan metabolic process, and Serine hydrolase activity: AQZ82746.1, AQZ82747.1, AQZ82748.1, AQZ82749.1, AQZ82750.1
Mixed, incl. D-alanyl-D-alanine carboxypeptidase, and NADH oxidation: AQZ82740.1, AQZ82741.1, AQZ82742.1, AQZ82743.1, AQZ82744.1
Mixed, incl. Domain in cystathionine beta-synthase and other proteins., and Tetratricopeptide-like helical domain superfamily: AQZ82107.1, AQZ82108.1, AQZ82109.1, AQZ83813.1, AQZ82110.1
Mixed, incl. Ligase activity, forming phosphoric ester bonds, and Endonuclease: AQZ80262.1, AQZ82452.1, rnz, AQZ82454.1, AQZ82455.1, AQZ82456.1, rtcA, AQZ82799.1, AQZ83867.1, AQZ83048.1, AQZ83365.1, AQZ83368.1, AQZ83369.1, AQZ83381.1, AQZ83382.1, AQZ83383.1
